A KEGG organism pathway
Organism: Carnobacterium antarcticum (Prokaryotes > Bacteria > Bacilli > Carnobacterium)
Genes are placed on KEGG's reference pathway by orthology. The organism may not use every step.

[Reaction sequence 1]
1) D-Galactose <=> alpha-D-Galactose (R10619, EC 5.1.3.3). Catalysed by aldose 1-epimerase: NY10_1246, NY10_2089.
2) alpha-D-Galactose => alpha-D-Galactose 1-phosphate. ATP + alpha-D-Galactose <=> ADP + alpha-D-Galactose 1-phosphate (R01092, EC 2.7.1.6). Catalysed by galactokinase: NY10_2086.
3) alpha-D-Galactose 1-phosphate + UDP-glucose <=> UDP-alpha-D-galactose + D-Glucose 1-phosphate. UDP-glucose + alpha-D-Galactose 1-phosphate <=> D-Glucose 1-phosphate + UDP-alpha-D-galactose (R00955, EC 2.7.7.12). Catalysed by UDPglucose--hexose-1-phosphate uridylyltransferase: NY10_2088.
4) UDP-alpha-D-galactose <=> UDP-glucose. UDP-glucose <=> UDP-alpha-D-galactose (R00291, EC 5.1.3.2). Catalysed by UDP-glucose 4-epimerase: NY10_2087, NY10_937.

[Further reactions]
D-Tagatose 6-phosphate <=> D-Tagatose 1,6-bisphosphate. D-Tagatose 6-phosphate + ATP <=> D-Tagatose 1,6-bisphosphate + ADP (R03236, EC 2.7.1.11). Catalysed by 6-phosphofructokinase 1: NY10_2085, NY10_360.
D-Tagatose 6-phosphate <=> D-Tagatose 1,6-bisphosphate. CTP + D-Tagatose 6-phosphate <=> CDP + D-Tagatose 1,6-bisphosphate (R03237, EC 2.7.1.11). Catalysed by 6-phosphofructokinase 1: NY10_2085, NY10_360.
D-Tagatose 6-phosphate <=> D-Tagatose 1,6-bisphosphate. UTP + D-Tagatose 6-phosphate <=> UDP + D-Tagatose 1,6-bisphosphate (R03238, EC 2.7.1.11). Catalysed by 6-phosphofructokinase 1: NY10_2085, NY10_360.
D-Tagatose 6-phosphate <=> D-Tagatose 1,6-bisphosphate. ITP + D-Tagatose 6-phosphate <=> IDP + D-Tagatose 1,6-bisphosphate (R03239, EC 2.7.1.11). Catalysed by 6-phosphofructokinase 1: NY10_2085, NY10_360.
D-Galactose <=> D-Tagatose (R13545, EC 5.3.1.4). Catalysed by L-arabinose isomerase: NY10_1502.
Lactose => alpha-D-Glucose + D-Galactose. Lactose + H2O <=> alpha-D-Glucose + D-Galactose (R01678, EC 3.2.1.23). Catalysed by evolved beta-galactosidase subunit alpha: NY10_806.
alpha-D-Glucose <=> alpha-D-Glucose 6-phosphate. ATP + alpha-D-Glucose <=> ADP + alpha-D-Glucose 6-phosphate (R01786, EC 2.7.1.2). Catalysed by glucokinase: NY10_685.
Sucrose => D-Glucose + D-Fructose. Sucrose + H2O <=> D-Fructose + D-Glucose (R00801, EC 3.2.1.20, 3.2.1.26). Catalysed by alpha-glucosidase: NY10_751, NY10_752; beta-fructofuranosidase: NY10_1345.
Raffinose => Melibiose. Raffinose + H2O <=> Melibiose + D-Fructose (R02410, EC 3.2.1.26). Catalysed by beta-fructofuranosidase: NY10_1345.
Stachyose => D-Gal alpha 1->6D-Gal alpha 1->6D-Glucose. Stachyose + H2O <=> D-Gal alpha 1->6D-Gal alpha 1->6D-Glucose + D-Fructose (R03635, EC 3.2.1.26). Catalysed by beta-fructofuranosidase: NY10_1345.
D-Glucose 1-phosphate <=> UDP-glucose. UTP + D-Glucose 1-phosphate <=> Diphosphate + UDP-glucose (R00289, EC 2.7.7.9). Catalysed by UTP--glucose-1-phosphate uridylyltransferase: NY10_2154, NY10_936.
D-Glucose 1-phosphate <=> alpha-D-Glucose 6-phosphate (R00959, EC 5.4.2.2). Catalysed by phosphoglucomutase: NY10_2157.

The pathway described above: Galactose metabolism - Carnobacterium antarcticum
KEGG pathway carc00052
Class: Metabolism > Carbohydrate metabolism

[Modules complete in this genome]
Galactose degradation, Leloir pathway, galactose => alpha-D-glucose-1P (M00632)
UDP-Gal biosynthesis, Gal => UDP-Gal (M00554)
